MapMan bin: Chromatin organisation > post-translational histone modification > histone deacetylation > HD1 histone deacetylase family > class-III histone deacetylase
Species: Acer truncatum
Database: MapMan bin assignment (PLAZA 5.0)
Identifier: 12.3.2.1.3
Parent bin: Chromatin organisation > post-translational histone modification > histone deacetylation > HD1 histone deacetylase family

Genes assigned to this bin (1):
- Atru.chr7.1052
